A KEGG organism pathway
Organism: Halostagnicola larsenii (Prokaryotes > Archaea > Methanobacteriota > Halostagnicola)
Genes are placed on KEGG's reference pathway by orthology. The organism may not use every step.

Reactions
- L-Glutamate => L-Glutamyl 5-phosphate. ATP + L-Glutamate <=> ADP + L-Glutamyl 5-phosphate (R00239, EC 2.7.2.11). Catalysed by glutamate 5-kinase: HALLA_03690.
- L-Glutamyl 5-phosphate => L-Glutamate 5-semialdehyde. L-Glutamate 5-semialdehyde + Orthophosphate + NADP+ <=> L-Glutamyl 5-phosphate + NADPH + H+ (R03313, EC 1.2.1.41). Catalysed by glutamate-5-semialdehyde dehydrogenase: HALLA_03695.

This pathway is Carbapenem biosynthesis - Halostagnicola larsenii.
KEGG pathway hlr00332
Class: Metabolism > Biosynthesis of other secondary metabolites

Carbapenems are broad-spectrum beta-lactam antibiotics, which are often considered as the antibiotics of last resort. A naturally occurring carbapenem, thienamycin, was first discovered in Streptomyces cattleya. This diagram shows how a simple carbapenem, carbapenem-3-carboxylate, is synthesized from malonyl-CoA and pyrroline-5-carboxylate. For structurally complex carbapenems, such as thienamycin, olivanic acid, epi-thienamycin and carbapenems of the OA-6129 group, uncertainty remains about the mechanism and timing for the inversion of the C-5 carbapenam bridgehead, the desaturation of the C-2/C-3 bond and the attachment of the C-2 and C-6 side chains.
